LOC107412324 targets
Ziziphus jujuba, PlantRegMap

Product: cell division cycle 5-like protein
Method: promoter scan with the factor's binding motif, no further support

Genes with the motif in their promoter (426):
LOC107417674, LOC107423388, LOC107413259, LOC107408385, LOC107432271, LOC107424754, LOC107433835, LOC107419708, LOC107408209, LOC107426017, LOC107409150, LOC107407660, LOC107403466, LOC107428342, LOC107431196, LOC107411779, LOC107404358, LOC107408782, LOC107428125, LOC107435602, LOC107418427, LOC107429398, LOC107408420, LOC107429661, LOC107419298,
LOC107404280, LOC107408308, LOC107421124, LOC107413494, LOC107405674, LOC107417161, LOC107408830, LOC107417942, LOC107422824, LOC107408266, LOC107435188, LOC107407760, LOC107411830, LOC107432343, LOC107411963, LOC107432929, LOC107415826, LOC107409366, LOC107408302, LOC107421363, LOC107433211, LOC107417116, LOC107426306, LOC107433599, LOC107429793,
LOC107429003, LOC107434070, LOC107408140, LOC107423004, LOC107408702, LOC107435772, LOC107406511, LOC107409557, LOC107421062, LOC107406295, LOC107420146, LOC107412574, LOC107430448, LOC107424933, LOC107408364, LOC107408919, LOC107409213, LOC107407526, LOC107423991, LOC107419065, LOC107423538, LOC107405079, LOC107406488, LOC107408022, LOC107415944,
LOC107434746, LOC107414850, LOC107421219, LOC107409600, LOC107408684, LOC107410284, LOC107416448, LOC107420343, LOC107435219, LOC107425804, LOC107413565, LOC107408903, LOC107407857, LOC107419719, LOC107408383, LOC107415190, LOC107413149, LOC107407546, LOC107411440, LOC107405028, LOC107404506, LOC107415979, LOC107409133, LOC107414260, TRNAL-AAG,
LOC107424673, LOC107411588, LOC107419796, LOC107408430, LOC107407734, LOC107404387, LOC107409066, LOC107413163, LOC107408236, LOC107423122, LOC107414256, LOC107423603, LOC107418258, LOC107416158, LOC107435702, LOC107414767, LOC107410614, LOC107407052, LOC107429895, LOC107408368, LOC107406328, LOC107435685, LOC107420091, LOC107423853, LOC107416568,
LOC107426297, LOC107408893, LOC107404870, LOC107405116, LOC107429680, LOC107426420, LOC107426272, LOC107414998, LOC107434363, LOC107409070, LOC107409583, LOC107416160, LOC107411658, LOC107434274, LOC107422033, LOC107409111, LOC107433859, LOC107403876, LOC107415188, LOC107411957, LOC107407617, LOC107409069, LOC107413175, LOC107410748, LOC107431701,
LOC107424592, LOC107408683, LOC107409460, LOC107410174, LOC107431056, LOC107412494, LOC107407757, LOC107411389, LOC107417843, LOC107423036, LOC107408458, LOC107406708, LOC107434681, LOC107434712, LOC107424291, LOC107415989, LOC107415561, LOC107408413, LOC107422092, LOC107421692, LOC107411810, LOC107408415, LOC107416001, LOC107414338, LOC107424143,
LOC107407532, LOC107424411, LOC107408038, LOC107407742, LOC107420285, LOC107403470, LOC107414508, LOC107430834, LOC107434934, LOC107408513, LOC107410467, LOC107404617, LOC107414366, LOC107409052, LOC107413003, LOC107407851, LOC107414778, LOC107404130, LOC107413333, LOC107433495, LOC107409646, LOC107405318, LOC107425066, LOC107430016, LOC107410834,
LOC107408200, LOC107409521, LOC107404602, LOC107416762, LOC107408341, LOC107414306, LOC107418006, LOC107413001, LOC107407786, LOC107424250, LOC107417034, LOC107408740, LOC107430320, LOC107413180, LOC107428056, LOC107426673, LOC107427911, LOC107415978, LOC107434489, LOC107422583, LOC107409356, LOC107415288, LOC107422042, LOC107407833, LOC107413225,
LOC107408044, LOC107433560, LOC107435830, LOC107425970, LOC107407034, LOC107407533, LOC107423537, LOC107414409, LOC107430695, LOC107426256, LOC107408900, LOC107429154, LOC107412445, LOC107405581, LOC107422849, LOC107426501, LOC107426204, LOC107406483, LOC107433812, LOC107414544, LOC107418461, LOC107408366, LOC107404115, LOC107407919, LOC107423540,
LOC107414857, LOC107405834, LOC107408335, LOC107409171, LOC107410427, LOC107409187, LOC107408237, LOC107425678, LOC107409443, LOC107405340, LOC107431212, LOC107411515, LOC107408210, LOC107420885, LOC107409294, LOC107410587, LOC107434126, LOC107427355, LOC107408670, LOC107434818, LOC107415457, LOC107434353, LOC107410105, LOC107408379, LOC107427853,
LOC107407244, LOC107425145, LOC107430150, LOC107404087, LOC107432964, LOC107431951, TRNAS-GGA, LOC107412052, LOC107414019, LOC107418968, LOC107409486, LOC107405496, LOC107408406, LOC107410122, LOC107409578, LOC107404650, LOC107412569, LOC107431766, LOC107404342, LOC107435264, LOC107407902, LOC107424669, LOC107421089, LOC107408307, LOC107407425,
LOC107434030, LOC107413903, LOC107415819, LOC107419952, LOC107421949, LOC107419705, LOC107413136, LOC107408126, LOC107418907, LOC107409387, LOC107409719, LOC107407472, LOC107416198, LOC107415665, LOC107408272, LOC107408139, LOC107407453, LOC107425664, LOC107426186, LOC107433979, LOC107414570, LOC107416140, LOC107435703, LOC107416211, LOC107432612,
LOC107407916, LOC107408499, LOC107418685, LOC107408277, LOC107428746, LOC107413287, LOC107409243, LOC107408973, LOC107409647, LOC107408039, LOC107431224, LOC107422783, LOC107407804, LOC107408045, LOC107405326, LOC107419692, LOC107409314, LOC107427609, LOC107426589, LOC107431794, LOC107433073, LOC107407548, LOC107403824, LOC107430130, LOC107408588,
LOC107408751, LOC107409675, LOC107414246, LOC107431262, LOC107408780, LOC107408487, LOC107419050, LOC107423976, LOC107424755, LOC107421409, LOC107408334, LOC107408206, LOC107408073, LOC107412396, LOC107408363, LOC107405521, LOC107427041, LOC107410391, LOC107427812, LOC107427954, LOC107416357, LOC107430753, TRNAR-ACG, LOC107433480, LOC107408141,
LOC107430417, LOC107404345, LOC107406938, LOC107412043, LOC107407917, LOC107432912, LOC107414693, LOC107422570, LOC107408438, LOC107422057, LOC107429177, LOC107404642, LOC107432214, LOC107404641, LOC107428269, LOC107408685, LOC107435559, LOC107434409, LOC107413116, LOC107433453, LOC107416138, LOC107409306, LOC107414992, LOC107424473, LOC107404378,
LOC107407475, LOC107416542, LOC107433103, LOC107408786, LOC107416658, LOC107429055, LOC107434820, LOC107409654, LOC107409068, LOC107407787, LOC107426166, LOC107408340, LOC107410333, LOC107419303, LOC107423888, LOC107408933, LOC107425337, LOC107408265, LOC107423795, LOC107415450, LOC107414669, LOC107407726, LOC107405809, LOC107430554, LOC107417415,
LOC107407918
